CDP-diacylglycerol biosynthesis I

Organism: Micromonas pusilla CCMP1545
Source: MpusillaCyc enzyme list, placed on PMN pathways by enzyme name (computationally predicted pathway/genome database)

Reactions in order:
1. glycerone phosphate + NAD(P)H + H+ => sn-glycerol 3-phosphate + NAD(P)+ (EC 1.1.1.94; GLYC3PDEHYDROGBIOSYN-RXN)
   no enzyme is linked to this step in the database
2. an acyl-CoA + sn-glycerol 3-phosphate => a 2-lysophosphatidate + coenzyme A (EC 2.3.1.15; RXN-1381)
   enzyme: acyl-CoA:sn-glycerol-3-phosphate 1-O-acyltransferase, encoded by MICPUC2.GENEWISE1PLUS.C_160166, E_GW1.8.756.1
3. an acyl-CoA + a 2-lysophosphatidate => a phosphatidate + coenzyme A (EC 2.3.1.51; RXN-1623)
   enzyme: acyl-CoA:1-acyl-sn-glycerol-3-phosphate 2-O-acyltransferase, encoded by E_GW1.4.1316.1, MICPUC2.EUGENE.0000130349, MICPUC2.EUGENE.0000050176, GM1.6041_G, MICPUC2.EUGENE.0000150107
4. CTP + a phosphatidate + H+ => a CDP-diacylglycerol + diphosphate (EC 2.7.7.41; CDPDIGLYSYN-RXN)
   enzyme: CTP:phosphatidate cytidyltransferase, encoded by MICPUC2.E_GW1.4.417.1, FGENESH2_KG.C_120001, MICPUC2.PG.C_80244

Genes (10): MICPUC2.GENEWISE1PLUS.C_160166, E_GW1.8.756.1, E_GW1.4.1316.1, MICPUC2.EUGENE.0000130349, MICPUC2.EUGENE.0000050176, GM1.6041_G, MICPUC2.EUGENE.0000150107, MICPUC2.E_GW1.4.417.1, FGENESH2_KG.C_120001, MICPUC2.PG.C_80244

Identifier: PWY-5667
Synonyms: CDP-diacylglycerol biosynthesis
Pathway class: CDP-diacylglycerol Biosynthesis
Part of: phosphatidylglycerol biosynthesis II (non-plastidic)
Linked pathways: glycerone phosphate -> glycolysis I (from glucose 6-phosphate); a CDP-diacylglycerol -> cardiolipin biosynthesis I -> phosphatidylserine and phosphatidylethanolamine biosynthesis I
Evidence in the reference record: experimental

Summary (from the reference record of this pathway):
Phospholipids are important membrane components. Most of the phospholipids belong to the category of phosphoglycerides. The simplest phosphoglycerides, which are known as phosphatidates, are composed of a glycerol molecule attached to two fatty acids and one phosphate group. The carboxyl group of each fatty acid is esterified to the hydroxyl groups on carbon-1 and carbon-2 of the glycerol molecule, while the phosphate group is attached to carbon-3 by an ester link. Phosphatidates are precursors for many phosphoglycerides found in animals, plants and yeast, including a phosphatidylinositol, a phosphatidylserine, a phosphatidylethanolamine, and a cardiolipin. As part of the synthesis of these phosphoglycerides, either the phosphatidate or the modifying compound need to be activated by CTP. In some cases, the modifying compound is activated, as in the case of choline and ethanolamine, which form CDP-choline and CDP-ethanolamine, respectively. However, in the case of other compounds, such as L-serine and myo-inositol, the phosphatidate is activated first, forming a CDP-diacylglycerol, which then reacts with the modifying compound to form the phosphoglyceride. In plants, this pathway is found in the cytosol. A variant pathway, CDP-diacylglycerol biosynthesis II operates in the plastid and provides the primary source of phosphatidyl glycerol in the plastids. More information can be found in superpathway of phospholipid biosynthesis II (plants).
